# Protein processing in endoplasmic reticulum - Leguminivora glycinivorella (soybean pod borer)
KEGG pathway lgly04141
Organism: Leguminivora glycinivorella (soybean pod borer) (Eukaryotes > Animals > Insects > Lepidoptera)
Derived from the reference map by orthology, which does not show that the pathway is active here.
Class: Genetic Information Processing > Folding, sorting and degradation

The endoplasmic reticulum (ER) is a subcellular organelle where proteins are folded with the help of lumenal chaperones. Newly synthesized peptides enter the ER via the sec61 pore and are glycosylated. Correctly folded proteins are packaged into transport vesicles that shuttle them to the Golgi complex. Misfolded proteins are retained within the ER lumen in complex with molecular chaperones. Proteins that are terminally misfolded bind to BiP and are directed toward degradation through the proteasome in a process called ER-associated degradation (ERAD). Accumulation of misfolded proteins in the ER causes ER stress and activates a signaling pathway called the unfolded protein response (UPR). In certain severe situations, however, the protective mechanisms activated by the UPR are not sufficient to restore normal ER function and cells die by apoptosis.

## Interactions and regulation (reference wiring, genes placed by orthology)
- Sec13/Sec31 binds Sec23/Sec24AB/Sec24CD and Sar1.
- 125227375 [PREB] activates Sar1.
- 125230552 [BCAP31]/125234142 [BCAP31] binds the complex of l(1)G0320 group (l(1)G0320, SsRbeta, Tapdelta, 125230316 [SSR3]) + Sec61alpha/125228766 [SEC61G].
- Svip inhibits Gint3 group (Gint3, p47, 125229403 [UBXN1_4], 125238516 [UBXN1_4]) and Npl4.
- Svip binds TER94.
- Gint3 group binds TER94.
- Npl4 binds TER94 and 125236667 [UFD1]/125242179 [UFD1].
- Ire1 activates Xbp1.
- 125232248 [MAP3K5] activates hep.
- hep activates bsk.

## Genes
- Sec61alpha (125226082): protein transport protein Sec61 subunit alpha [K10956]
- 125228766: protein transport protein Sec61 subunit gamma [K07342]
- Trp1 (125230186): translocation protein SEC62 isoform X1 [K12275]
- Sec63 (125226144): translocation protein SEC63 homolog isoform X1 [K09540]
- 125225596: dolichyl-diphosphooligosaccharide--protein glycosyltransferase subunit 1 [K12666]
- OstDelta (125225046): dolichyl-diphosphooligosaccharide--protein glycosyltransferase subunit 2 [K12667]
- Dad1 (125234547): dolichyl-diphosphooligosaccharide--protein glycosyltransferase subunit DAD1 [K12668]
- 125234541: dolichyl-diphosphooligosaccharide--protein glycosyltransferase subunit 4 [K00730]
- Stt3B (125232607): dolichyl-diphosphooligosaccharide--protein glycosyltransferase subunit STT3B isoform X1 [K07151; EC 2.4.99.18]
- Stt3A (125240704): dolichyl-diphosphooligosaccharide--protein glycosyltransferase subunit STT3A [K07151; EC 2.4.99.18]
- Ostgamma (125229199): tumor suppressor candidate 3 [K19478]
- 125227369: oligosaccharyltransferase complex subunit ostc-A [K26501]
- kud (125242232): transmembrane protein 258 [K26502]
- 125225320: protein KRTCAP2 homolog [K28202]
- GCS1 (125239859): mannosyl-oligosaccharide glucosidase [K01228; EC 3.2.1.106]
- 125232460: ribosome-binding protein 1 isoform X1 [K14000]
- Grp170 (125235647): hypoxia up-regulated protein 1 isoform X1 [K09486]
- 125228086: endoplasmic reticulum chaperone BiP-like [K09490; EC 5.6.1.10]
- Hsc70-3 (125241366): endoplasmic reticulum chaperone BiP [K09490; EC 5.6.1.10]
- shv (125227192): dnaJ homolog shv [K09517]
- 125228201: uncharacterized protein F54F2.9 [K09521]
- P58IPK (125241193): dnaJ homolog subfamily C member 3 [K09523]
- 125225618: dnaJ homolog subfamily C member 10-like [K09530; EC 1.8.4.-]
- Gp93 (125226150): endoplasmin homolog isoform X1 [K09487]
- GCS2alpha (125237093): neutral alpha-glucosidase AB isoform X1 [K05546; EC 3.2.1.207]
- GCS2beta (125237601): glucosidase 2 subunit beta [K08288]
- Cnx99A (125228470): calnexin [K08054]
- ERp57 (125225292): protein disulfide-isomerase A3 isoform X1 [K08056; EC 5.3.4.1]
- Crt (125226262): calreticulin [K08057]
- alpha-Man-Ia (125242750): mannosyl-oligosaccharide alpha-1,2-mannosidase IA [K01230; EC 3.2.1.113]
- alpha-Man-Ib (125240614): endoplasmic reticulum mannosyl-oligosaccharide 1,2-alpha-mannosidase isoform X1 [K23741; EC 3.2.1.209]
- 125238331: vesicular integral-membrane protein VIP36 [K10082]
- ergic53 (125238641): protein ERGIC-53 [K10080]
- 125227375: LOW QUALITY PROTEIN: prolactin regulatory element-binding protein [K14003]
- Sar1 (125224709): GTP-binding protein SAR1b [K07953; EC 3.6.5.-]
- Sec13 (125232431): protein SEC13 homolog [K14004]
- Sec31 (125230930): protein transport protein Sec31A isoform X1 [K14005]
- Sec23 (125232373): protein transport protein Sec23A isoform X1 [K14006]
- Sec24AB (125226130): protein transport protein Sec24A [K14007]
- Sec24CD (125237370): protein transport protein Sec24C-like isoform X1 [K14007]
- Uggt (125240717): UDP-glucose:glycoprotein glucosyltransferase [K11718; EC 2.4.1.-]
- Edem1 (125228979): ER degradation-enhancing alpha-mannosidase-like protein 2 [K10085]
- Edem2 (125241124): ER degradation-enhancing alpha-mannosidase-like protein 3 [K10086]
- Pdi (125231980): protein disulfide-isomerase [K09580; EC 5.3.4.1]
- CaBP1 (125225501): protein disulfide-isomerase A6 homolog [K09584; EC 5.3.4.1]
- 125236402: endoplasmic reticulum resident protein 29-like [K09586]
- 125242148: endoplasmic reticulum resident protein 29-like [K09586]
- 125241573: thioredoxin domain-containing protein 5 homolog [K13984; EC 5.3.4.1]
- 125233132: endoplasmic reticulum lectin 1 isoform X1 [K14008]
- l(1)G0320 (125231732): LOW QUALITY PROTEIN: translocon-associated protein subunit alpha [K13249]
- SsRbeta (125225414): translocon-associated protein subunit beta [K13250]
- 125230316: translocon-associated protein subunit gamma [K13251]
- Tapdelta (125239875): translocon-associated protein subunit delta [K04571]
- 125230552: B-cell receptor-associated protein 31 [K14009]
- 125234142: B-cell receptor-associated protein 31-like [K14009]
- TRAM (125225645): translocating chain-associated membrane protein 1 [K14010]
- 125237879: derlin-1-like [K11519]
- Der-1 (125237971): derlin-1-like [K11519]
- Der-2 (125230465): derlin-2 [K13989]
- 125229403: UBX domain-containing protein 1 [K24348]
- 125238516: UBX domain-containing protein 4-like [K24348]
- Gint3 (125237912): UBX domain-containing protein 6 [K14011]
- p47 (125239734): NSFL1 cofactor p47-like isoform X1 [K14012]
- Svip (125227774): small VCP/p97-interacting protein isoform X1 [K14014]
- TER94 (125235027): transitional endoplasmic reticulum ATPase TER94 isoform X1 [K13525]
- Npl4 (125233362): nuclear protein localization protein 4 homolog [K14015]
- 125236667: ubiquitin fusion degradation protein 1 homolog isoform X1 [K14016]
- 125242179: ubiquitin fusion degradation protein 1 homolog isoform X1 [K14016]
- Hsc70-4 (125224998): heat shock 70 kDa protein cognate 4 [K03283]
- 125231556: heat shock protein 68-like [K03283]
- 125235158: heat shock protein 68-like [K03283]
- 125237454: heat shock protein 68-like [K03283]
- 125237587: heat shock protein 68-like isoform X1 [K03283]
- 125238292: heat shock protein 68-like [K03283]
- 125242005: heat shock 70 kDa protein cognate 4-like [K03283]
- Droj2 (125224672): LOW QUALITY PROTEIN: dnaJ homolog subfamily A member 1-like [K09502]
- DnaJ-5 (125225111): LOW QUALITY PROTEIN: dnaJ protein homolog 1-like [K09507]
- Csp (125240711): dnaJ homolog subfamily C member 5 [K09525]
- Hsp83 (125237380): heat shock protein 83 [K04079]
- Hsc70Cb (125228506): 97 kDa heat shock protein isoform X1 [K09485]
- 125234720: BAG family molecular chaperone regulator 2 isoform X1 [K09556]
- 125236383: hsp70-binding protein 1-like isoform X1 [K09562]
- 125225278: protein lethal(2)essential for life-like [K09542]
- 125225301: protein lethal(2)essential for life-like [K09542]
- 125225394: heat shock protein Hsp-12.2-like [K09542]
- 125225457: alpha-crystallin A chain-like [K09542]
- 125233112: uncharacterized protein LOC125233112 [K09542]
- 125234770: protein lethal(2)essential for life-like [K09542]
- Hsp20.1 (125237390): protein lethal(2)essential for life-like [K09542]
- 125237418: protein lethal(2)essential for life-like [K09542]
- 125237510: LOW QUALITY PROTEIN: protein lethal(2)essential for life-like [K09542]
- 125237524: LOW QUALITY PROTEIN: protein lethal(2)essential for life-like [K09542]
- 125237579: protein lethal(2)essential for life-like [K09542]
- Yod1 (125224829): ubiquitin thioesterase OTU1 [K13719; EC 3.1.2.-]
- Plap (125226048): phospholipase A-2-activating protein isoform X1 [K14018]
- Rad23 (125227968): UV excision repair protein RAD23 homolog A [K10839]
- Ubqn (125234270): ubiquilin-1 isoform X1 [K04523]
- Pngl (125234988): peptide-N(4)-(N-acetyl-beta- glucosaminyl)asparagine amidase isoform X1 [K01456; EC 3.5.1.52]
- Ube4B (125230980): ubiquitin conjugation factor E4 B [K10597; EC 2.3.2.27]
- 125225607: LOW QUALITY PROTEIN: eukaryotic translation initiation factor 2-alpha kinase-like [K08860; EC 2.7.11.1]
- crc (125232259): activating transcription factor of chaperone isoform X1 [K04374]
- Atf6 (125241292): cyclic AMP-dependent transcription factor ATF-6 alpha isoform X1 [K09054]
- S1P (125240479): LOW QUALITY PROTEIN: membrane-bound transcription factor site-1 protease [K08653; EC 3.4.21.112]
- Xbp1 (125228251): X-box-binding protein 1 [K09027]
- Ire1 (125233176): serine/threonine-protein kinase/endoribonuclease IRE1 [K08852; EC 2.7.11.1, 3.1.26.-]
- 125232248: mitogen-activated protein kinase kinase kinase 15-like [K04426; EC 2.7.11.25]
- hep (125241056): dual specificity mitogen-activated protein kinase kinase 7-like isoform X1 [K04431; EC 2.7.12.2]
- bsk (125230949): stress-activated protein kinase JNK isoform X1 [K04440; EC 2.7.11.24]
- 125231921: E3 ubiquitin-protein ligase MARCHF6 [K10661; EC 2.3.2.27]
- 125232479: ubiquitin-conjugating enzyme E2 J1-like [K10578; EC 2.3.2.23]
- 125233861: ubiquitin-conjugating enzyme E2 J2-like [K04554; EC 2.3.2.23]
- 125236601: ubiquitin-conjugating enzyme E2 G1 isoform X1 [K10575; EC 2.3.2.23]
- Ubc7 (125241451): ubiquitin-conjugating enzyme E2 G2 [K04555; EC 2.3.2.23]
- sip3 (125232863): E3 ubiquitin-protein ligase synoviolin isoform X1 [K10601; EC 2.3.2.27]
- 125228084: E3 ubiquitin-protein ligase RNF185-like [K10666; EC 2.3.2.27]
- 125239957: selenoprotein S B-like [K14025]
- Hrd3 (125232749): LOW QUALITY PROTEIN: protein sel-1 homolog 1 [K14026]
- 125234873: E3 ubiquitin-protein ligase AMFR-like [K10636; EC 2.3.2.36]
- STUB1 (125233595): E3 ubiquitin-protein ligase CHIP [K09561; EC 2.3.2.27]
- eff (125229862): ubiquitin-conjugating enzyme E2-17 kDa [K06689; EC 2.3.2.23]
- Roc1a (125229067): RING-box protein 1A [K03868; EC 2.3.2.32]
- Cul1 (125238688): cullin-1 isoform X1 [K03347]
- SkpA (125228609): S-phase kinase-associated protein 1 [K03094]
